L-threonine degradation via propanoate pathway in Shigella dysenteriae Sd197

Class: Amino-acid degradation. Proteins placed by automatic annotation (unreviewed entries).

Sub-pathway: propanoate from L-threonine
Step 1 of 4: threonine ammonia-lyase (EC 4.3.1.19); L-serine ammonia-lyase (EC 4.3.1.17). Genes: tdcB (SDY_3309, Q32BK0)
  L-threonine = 2-oxobutanoate + NH4(+) [RHEA:22108]
  L-serine = pyruvate + NH4(+) [RHEA:19169]
Step 4 of 4: propionate kinase (EC 2.7.2.15). Genes: tdcD (SDY_3307, Q32BK2)
  propanoate + ATP = propanoyl phosphate + ADP [RHEA:23148]
